Organism: Rattus norvegicus
EC: 2.3.1.85; 2.3.1.38; 2.3.1.39; 2.3.1.41; 1.1.1.100; 4.2.1.59; 1.3.1.39; 3.1.2.14

Reactions catalysed:
Malonic acid + Acetic acid => Acetoacetic acid
Acetoacetic acid => 3-Hydroxybutyric acid
Butyric acid + Malonic acid => 3-Oxohexanoic acid
3-Oxohexanoic acid => (R)-3-Hydroxyhexanoic acid
Caproic acid + Malonic acid => 3-Oxooctanoic acid
3-Oxooctanoic acid => (R)-3-Hydroxyoctanoic acid
Caprylic acid + Malonic acid => 3-Oxodecanoic acid
3-Oxodecanoic acid => (R)-3-Hydroxydecanoic acid
Capric acid + Malonic acid => 3-Oxododecanoic acid
3-Oxododecanoic acid => (R)-3-Hydroxydodecanoic acid
Dodecanoic acid + Malonic acid => 3-Oxotetradecanoic acid
3-Oxotetradecanoic acid => (R)-3-Hydroxy-tetradecanoic acid
Myristic acid + Malonic acid => 3-Oxohexadecanoic acid
3-Oxohexadecanoic acid => (R)-3-Hydroxy-hexadecanoic acid

Function:
Fatty acid synthetase catalyzes the formation of long-chain fatty acids from acetyl-CoA, malonyl-CoA and NADPH. This multifunctional protein has 7 catalytic activities as an acyl carrier protein.

Enzyme or complex: Fatty acid synthase. Beta ketoacyl synthase domain (Fatty acid synthase, Fasn, UniProt Q64717)